Clusters of the STRING functional association network
Organism: Oryza glaberrima

Exostosin-like: I1NUR9_ORYGL, I1NVX6_ORYGL, I1P7H5_ORYGL, I1P7H6_ORYGL, I1PAW4_ORYGL, I1PEG3_ORYGL, I1PKU0_ORYGL, I1PNT0_ORYGL, I1PRF2_ORYGL, I1PRF3_ORYGL, I1PRF4_ORYGL, I1PXH2_ORYGL, I1Q270_ORYGL, I1Q3C7_ORYGL, I1Q525_ORYGL, I1QE97_ORYGL, I1QIF2_ORYGL, I1QIZ2_ORYGL, I1QT92_ORYGL, I1QV60_ORYGL, I1R3L3_ORYGL, I1R7E7_ORYGL
Exostosin-like: I1NVX6_ORYGL, I1P7H5_ORYGL, I1P7H6_ORYGL, I1PAW4_ORYGL, I1PEG3_ORYGL, I1PKU0_ORYGL, I1PNT0_ORYGL, I1PRF3_ORYGL, I1PRF4_ORYGL, I1PXH2_ORYGL, I1Q270_ORYGL, I1Q525_ORYGL, I1QE97_ORYGL, I1QV60_ORYGL, I1R3L3_ORYGL, I1R7E7_ORYGL
Glycosyl transferase 64 domain, and Exostosin, GT47 domain: I1NVX6_ORYGL, I1P7H5_ORYGL, I1PEG3_ORYGL, I1PKU0_ORYGL, I1PNT0_ORYGL, I1PRF3_ORYGL, I1PRF4_ORYGL, I1PXH2_ORYGL, I1Q270_ORYGL, I1Q525_ORYGL, I1QE97_ORYGL
Glycosyl transferase 64 domain, and Exostosin, GT47 domain: I1NVX6_ORYGL, I1P7H5_ORYGL, I1PEG3_ORYGL, I1PKU0_ORYGL, I1PNT0_ORYGL, I1PRF4_ORYGL
Glycosyl transferase 64 domain, and Exostosin, GT47 domain: I1PRF3_ORYGL, I1PXH2_ORYGL, I1Q270_ORYGL, I1Q525_ORYGL, I1QE97_ORYGL
Mixed, incl. Serine carboxypeptidases, histidine active site, and Uncharacterised protein family Ycf49: I1NSK9_ORYGL, I1P7U9_ORYGL, I1P8F2_ORYGL, I1PBW0_ORYGL, I1PKI5_ORYGL, I1PQS2_ORYGL, I1PSA4_ORYGL, I1Q4Y6_ORYGL, I1QCT7_ORYGL, I1R0I3_ORYGL, I1R0I9_ORYGL, I1R8L4_ORYGL
Mixed, incl. Uncharacterised protein family Ycf49, and Cell death in response to oxidative stress: I1P7U9_ORYGL, I1PKI5_ORYGL, I1Q4Y6_ORYGL, I1R0I3_ORYGL, I1R0I9_ORYGL
Serine carboxypeptidases, histidine active site, and Exostosin family: I1NSK9_ORYGL, I1P8F2_ORYGL, I1PBW0_ORYGL, I1PQS2_ORYGL, I1PSA4_ORYGL, I1R8L4_ORYGL
Mixed, incl. Exostosin family, and Protein EXORDIUM-like: G2XLI2_ORYGL, G2XMT9_ORYGL, I1NY04_ORYGL, I1Q168_ORYGL, I1Q3Y4_ORYGL, I1QAU6_ORYGL
Mixed, incl. Next to BRCA1, central domain, and Ubiquilin: I1P1S0_ORYGL, I1P2B4_ORYGL, I1P783_ORYGL, I1PM88_ORYGL, I1QB15_ORYGL, I1QG74_ORYGL, I1QPX9_ORYGL
Exostosin family, and Trichome birefringence-like, N-terminal domain: I1NJK7_ORYGL, I1NQ07_ORYGL, I1NQ82_ORYGL, I1NZX5_ORYGL, I1P264_ORYGL, I1P3V7_ORYGL, I1PII0_ORYGL, I1PPQ7_ORYGL, I1PZI3_ORYGL, I1Q102_ORYGL, I1Q107_ORYGL, I1Q8N7_ORYGL, I1QA72_ORYGL, I1QG45_ORYGL, I1QSA3_ORYGL
Exostosin family, and Trichome birefringence-like, N-terminal domain: I1NJK7_ORYGL, I1NQ07_ORYGL, I1NQ82_ORYGL, I1P3V7_ORYGL, I1QA72_ORYGL, I1QG45_ORYGL
Protein C2-DOMAIN ABA-RELATED, and Exostosin family: I1NZX5_ORYGL, I1P264_ORYGL, I1PII0_ORYGL, I1Q107_ORYGL, I1Q8N7_ORYGL
Pyruvate transport, and Ornithine transport: I1NLG1_ORYGL, I1P0X9_ORYGL, I1PAK9_ORYGL, I1PAL1_ORYGL, I1QAG3_ORYGL, I1QBG8_ORYGL, I1QHY1_ORYGL, I1QIL7_ORYGL, I1QNG6_ORYGL, I1QW69_ORYGL, I1QW70_ORYGL, I1QZM5_ORYGL, I1R428_ORYGL
Ornithine transport, and Glycosyltransferase 34: I1NLG1_ORYGL, I1P0X9_ORYGL, I1PAK9_ORYGL, I1QW69_ORYGL, I1QW70_ORYGL
Pyruvate transport: I1QAG3_ORYGL, I1QBG8_ORYGL, I1QHY1_ORYGL, I1QIL7_ORYGL, I1QNG6_ORYGL
Glycosyl transferase, family 43, and Mucopolysaccharide metabolic process: I1NJZ5_ORYGL, I1NQL4_ORYGL, I1NT04_ORYGL, I1P8E5_ORYGL, I1PT82_ORYGL, I1PXV6_ORYGL, I1Q4P9_ORYGL, I1QCK9_ORYGL, I1QDJ1_ORYGL, I1QXQ9_ORYGL, I1QZ99_ORYGL
Mucopolysaccharide metabolic process, and Glycosyl transferase, family 43: I1PT82_ORYGL, I1PXV6_ORYGL, I1Q4P9_ORYGL, I1QCK9_ORYGL, I1QXQ9_ORYGL, I1QZ99_ORYGL
Sugar phosphate transporter domain, and Integral component of Golgi membrane: I1NJJ5_ORYGL, I1NJR6_ORYGL, I1NKN9_ORYGL, I1NQ43_ORYGL, I1NRP5_ORYGL, I1NT35_ORYGL, I1NXD5_ORYGL, I1NZZ1_ORYGL, I1P1J4_ORYGL, I1P270_ORYGL, I1P2E4_ORYGL, I1P6X4_ORYGL, I1P8W3_ORYGL, I1PA78_ORYGL, I1PEB8_ORYGL, I1PJG9_ORYGL, I1PP92_ORYGL, I1PR94_ORYGL, I1PRW9_ORYGL, I1PVT9_ORYGL, I1PZP0_ORYGL, I1Q065_ORYGL, I1Q2J9_ORYGL, I1Q2M9_ORYGL, I1QB83_ORYGL, I1QBR7_ORYGL, I1QBV9_ORYGL, I1QGG9_ORYGL, I1QLE1_ORYGL, I1QLV6_ORYGL, I1QMT8_ORYGL, I1QQD3_ORYGL, I1QVC0_ORYGL, I1R038_ORYGL, I1R1B6_ORYGL, I1R2V0_ORYGL
Mixed, incl. Transport of nucleotide sugars, and UDP-glucose transmembrane transport: I1NJJ5_ORYGL, I1NJR6_ORYGL, I1NQ43_ORYGL, I1NRP5_ORYGL, I1NT35_ORYGL, I1NXD5_ORYGL, I1NZZ1_ORYGL, I1P1J4_ORYGL, I1P270_ORYGL, I1P6X4_ORYGL, I1P8W3_ORYGL, I1PA78_ORYGL, I1PEB8_ORYGL, I1PJG9_ORYGL, I1PR94_ORYGL, I1PRW9_ORYGL, I1PVT9_ORYGL, I1PZP0_ORYGL, I1Q065_ORYGL, I1Q2M9_ORYGL, I1QBR7_ORYGL, I1QBV9_ORYGL, I1QGG9_ORYGL, I1QLE1_ORYGL, I1QLV6_ORYGL, I1QMT8_ORYGL, I1QQD3_ORYGL
Transport of nucleotide sugars, and CRT-like, chloroquine-resistance transporter-like: I1NJJ5_ORYGL, I1NQ43_ORYGL, I1NRP5_ORYGL, I1P1J4_ORYGL, I1P270_ORYGL, I1P6X4_ORYGL, I1PJG9_ORYGL, I1PRW9_ORYGL, I1PZP0_ORYGL, I1Q065_ORYGL, I1Q2M9_ORYGL, I1QBR7_ORYGL, I1QBV9_ORYGL, I1QGG9_ORYGL, I1QLE1_ORYGL, I1QLV6_ORYGL, I1QMT8_ORYGL, I1QQD3_ORYGL
Transport of nucleotide sugars, and CRT-like, chloroquine-resistance transporter-like: I1NQ43_ORYGL, I1NRP5_ORYGL, I1P270_ORYGL, I1P6X4_ORYGL, I1PRW9_ORYGL, I1PZP0_ORYGL, I1Q065_ORYGL, I1QGG9_ORYGL, I1QLE1_ORYGL, I1QMT8_ORYGL, I1QQD3_ORYGL
SLC35B1-4/HUT1, and UDP-glucose transmembrane transport: I1NQ43_ORYGL, I1NRP5_ORYGL, I1P6X4_ORYGL, I1PRW9_ORYGL, I1PZP0_ORYGL
Sialic acid transport, and Protein retention in ER lumen: I1P1J4_ORYGL, I1PJG9_ORYGL, I1Q2M9_ORYGL, I1QBR7_ORYGL, I1QLV6_ORYGL
Mixed, incl. GDP-fucose transmembrane transport, and WPP domain-interacting protein 1/2/3: I1NJR6_ORYGL, I1NT35_ORYGL, I1NXD5_ORYGL, I1NZZ1_ORYGL, I1PR94_ORYGL, I1PVT9_ORYGL
UDP-xylose transmembrane transport, and Triose phosphate transport: I1Q2J9_ORYGL, I1QB83_ORYGL, I1QVC0_ORYGL, I1R038_ORYGL, I1R1B6_ORYGL
Mixed, incl. DNAJ-containing protein, X-domain, and Thiosulfate transmembrane transporter activity: I1NLG7_ORYGL, I1NMV5_ORYGL, I1NMZ2_ORYGL, I1NP36_ORYGL, I1NPT8_ORYGL, I1NQ96_ORYGL, I1NR09_ORYGL, I1NR25_ORYGL, I1P495_ORYGL, I1P7Y8_ORYGL, I1PDZ7_ORYGL, I1PEP2_ORYGL, I1PFG4_ORYGL, I1PI61_ORYGL, I1PI62_ORYGL, I1PLF2_ORYGL, I1PP76_ORYGL, I1PPS7_ORYGL, I1PUV7_ORYGL, I1PXK8_ORYGL, I1PXK9_ORYGL, I1PYC8_ORYGL, I1Q4Q6_ORYGL, I1QKA4_ORYGL, I1QLG0_ORYGL, I1QNC0_ORYGL, I1QPA8_ORYGL, I1QQ28_ORYGL, I1QRZ5_ORYGL, I1QTA1_ORYGL, I1QZX5_ORYGL, I1R5Z7_ORYGL, I1R8I3_ORYGL
Mixed, incl. Thiosulfate transmembrane transporter activity, and Late embryogenesis abundant protein, SMP subgroup: I1NLG7_ORYGL, I1NMV5_ORYGL, I1NMZ2_ORYGL, I1NPT8_ORYGL, I1NQ96_ORYGL, I1NR09_ORYGL, I1NR25_ORYGL, I1P7Y8_ORYGL, I1PDZ7_ORYGL, I1PEP2_ORYGL, I1PFG4_ORYGL, I1PLF2_ORYGL, I1PP76_ORYGL, I1PPS7_ORYGL, I1PUV7_ORYGL, I1PYC8_ORYGL, I1QLG0_ORYGL, I1QRZ5_ORYGL, I1QTA1_ORYGL, I1R5Z7_ORYGL
Mixed, incl. Thiosulfate transmembrane transporter activity, and Late embryogenesis abundant protein, SMP subgroup: I1NLG7_ORYGL, I1NMZ2_ORYGL, I1NPT8_ORYGL, I1NR09_ORYGL, I1NR25_ORYGL, I1P7Y8_ORYGL, I1PDZ7_ORYGL, I1PFG4_ORYGL, I1PPS7_ORYGL, I1PYC8_ORYGL, I1QLG0_ORYGL, I1QTA1_ORYGL, I1R5Z7_ORYGL
Response to lithium ion, and Thiosulfate transmembrane transporter activity: I1NR25_ORYGL, I1PFG4_ORYGL, I1PPS7_ORYGL, I1PYC8_ORYGL, I1QLG0_ORYGL
Mixed, incl. Thiosulfate transmembrane transporter activity, and X-domain of DnaJ-containing: I1NLG7_ORYGL, I1NMZ2_ORYGL, I1NPT8_ORYGL, I1NR09_ORYGL, I1P7Y8_ORYGL, I1PDZ7_ORYGL
Mixed, incl. Regulation of myeloid cell differentiation, and Late embryogenesis abundant protein: I1NMV5_ORYGL, I1PEP2_ORYGL, I1PLF2_ORYGL, I1PP76_ORYGL, I1PUV7_ORYGL
Mixed, incl. DNAJ-containing protein, X-domain, and RNA lariat debranching enzyme activity: I1NP36_ORYGL, I1P495_ORYGL, I1PI61_ORYGL, I1PI62_ORYGL, I1PXK8_ORYGL, I1PXK9_ORYGL, I1Q4Q6_ORYGL, I1QKA4_ORYGL, I1QNC0_ORYGL, I1QPA8_ORYGL, I1QQ28_ORYGL, I1QZX5_ORYGL, I1R8I3_ORYGL
Mixed, incl. CXXC motif containing zinc binding protein, eukaryotic, and DNAJ-containing protein, X-domain: I1NP36_ORYGL, I1Q4Q6_ORYGL, I1QKA4_ORYGL, I1QZX5_ORYGL, I1R8I3_ORYGL
Multi antimicrobial extrusion protein, and CCB3/YggT: I1NNF7_ORYGL, I1NQQ7_ORYGL, I1NRM5_ORYGL, I1NRX8_ORYGL, I1NSC3_ORYGL, I1NSC4_ORYGL, I1NSC5_ORYGL, I1NUQ2_ORYGL, I1NVJ6_ORYGL, I1NWQ2_ORYGL, I1P1T7_ORYGL, I1P5W3_ORYGL, I1P5W9_ORYGL, I1P853_ORYGL, I1P8C8_ORYGL, I1PCW2_ORYGL, I1PCW8_ORYGL, I1PH70_ORYGL, I1PKG1_ORYGL, I1PP07_ORYGL, I1PPJ3_ORYGL, I1PQZ0_ORYGL, I1PUT9_ORYGL, I1PWY1_ORYGL, I1PXR7_ORYGL, I1Q1B8_ORYGL, I1Q2E5_ORYGL, I1Q320_ORYGL, I1Q4U8_ORYGL, I1Q539_ORYGL, I1Q7F3_ORYGL, I1QAW5_ORYGL, I1QB39_ORYGL, I1QDM3_ORYGL, I1QF30_ORYGL, I1QJ46_ORYGL, I1QJI1_ORYGL, I1QL58_ORYGL, I1QL96_ORYGL, I1QPN5_ORYGL, I1QQK8_ORYGL, I1QQP6_ORYGL, I1QR06_ORYGL, I1QT51_ORYGL, I1QT93_ORYGL, I1QT98_ORYGL, I1QTL5_ORYGL, I1QX20_ORYGL, I1R3B3_ORYGL, I1R3M1_ORYGL, I1R3Q1_ORYGL
Multidrug and toxic compound extrusion family, eukaryotic, and Polysaccharide biosynthesis C-terminal domain: I1NQQ7_ORYGL, I1NRX8_ORYGL, I1NUQ2_ORYGL, I1NWQ2_ORYGL, I1P8C8_ORYGL, I1PCW2_ORYGL, I1PCW8_ORYGL, I1PH70_ORYGL, I1PKG1_ORYGL, I1PP07_ORYGL, I1PQZ0_ORYGL, I1PUT9_ORYGL, I1PXR7_ORYGL, I1Q2E5_ORYGL, I1Q320_ORYGL, I1Q539_ORYGL, I1Q7F3_ORYGL, I1QAW5_ORYGL, I1QJ46_ORYGL, I1QJI1_ORYGL, I1QL58_ORYGL, I1QL96_ORYGL, I1QPN5_ORYGL, I1QQK8_ORYGL, I1QQP6_ORYGL, I1QT93_ORYGL, I1QT98_ORYGL, I1R3B3_ORYGL, I1R3M1_ORYGL, I1R3Q1_ORYGL
Multidrug and toxic compound extrusion family, eukaryotic: I1NQQ7_ORYGL, I1NRX8_ORYGL, I1P8C8_ORYGL, I1PCW2_ORYGL, I1PCW8_ORYGL, I1PP07_ORYGL, I1PXR7_ORYGL, I1Q2E5_ORYGL, I1Q539_ORYGL, I1QJ46_ORYGL, I1QL58_ORYGL, I1QL96_ORYGL, I1QPN5_ORYGL, I1QQK8_ORYGL, I1QQP6_ORYGL, I1QT93_ORYGL
Multidrug and toxic compound extrusion family, eukaryotic, and Lipase-like: I1NQQ7_ORYGL, I1PCW2_ORYGL, I1PCW8_ORYGL, I1PP07_ORYGL, I1PXR7_ORYGL, I1QJ46_ORYGL, I1QL58_ORYGL, I1QL96_ORYGL, I1QQK8_ORYGL, I1QQP6_ORYGL, I1QT93_ORYGL
Ubiquitin conjugating enzyme activity, and Ubiquitin-activating enzyme E1, C-terminal: I1NQK0_ORYGL, I1NT62_ORYGL, I1PAD1_ORYGL, I1PAM7_ORYGL, I1PEE6_ORYGL, I1PRG6_ORYGL, I1PSJ6_ORYGL, I1PWC3_ORYGL, I1PXU5_ORYGL, I1PXU6_ORYGL, I1Q092_ORYGL, I1QDH7_ORYGL, I1QMQ8_ORYGL, I1QT75_ORYGL, I1QV05_ORYGL, I1QX13_ORYGL
Multidrug and toxic compound extrusion family, eukaryotic, and Lipase-like: I1PCW2_ORYGL, I1PCW8_ORYGL, I1QJ46_ORYGL, I1QL96_ORYGL, I1QQK8_ORYGL, I1QT93_ORYGL
